Glycosylphosphatidylinositol-anchor biosynthesis in Hanseniaspora osmophila

Class: Glycolipid biosynthesis. Proteins placed by automatic annotation (unreviewed entries).

Other members. Genes: AWRI3579_g4497 (A0A1E5R0J4), AWRI3579_g4399 (A0A1E5R0N6), AWRI3579_g3998 (A0A1E5R1P7), AWRI3579_g4186 (A0A1E5R1S8), AWRI3579_g3863 (A0A1E5R1T9), AWRI3579_g4102 (A0A1E5R2F2), AWRI3579_g3507 (A0A1E5R537), AWRI3579_g3293 (A0A1E5R861), AWRI3579_g3116 (A0A1E5RBN5), AWRI3579_g2304 (A0A1E5RDL3), AWRI3579_g1674 (A0A1E5REL0), AWRI3579_g1651 (A0A1E5RHV6), AWRI3579_g901 (A0A1E5RNU2), AWRI3579_g42 (A0A1E5S0B4)
